Organism: Arabidopsis thaliana
Source: MapMan bin assignment (MapMan store resource 532)

Genes assigned to this bin (1):
- AT3G61170 (Tetratricopeptide repeat (TPR)-like superfamily protein)

MapMan bin: RNA processing > organelle machinery > RNA modification > C-to-U RNA editing > PPR-type RNA editing factor activities > RNA editing factor (MEF100)
Identifier: 16.6.2.2.4.65
Parent bin: RNA processing > organelle machinery > RNA modification > C-to-U RNA editing > PPR-type RNA editing factor activities
